Urea degradation in Rhizoctonia solani

Class: Nitrogen metabolism. Proteins placed by automatic annotation (unreviewed entries).

Other members. Genes: RSOLAG22IIIB_08186 (A0A0K6FSH9)
